Pathway: Porphyrin metabolism - Mycobacterium adipatum
KEGG pathway madi00860
Organism: Mycobacterium adipatum (Prokaryotes > Bacteria > Actinomycetota > Mycobacterium)
Derived from the reference map by orthology, which does not show that the pathway is active here.
Class: Metabolism > Metabolism of cofactors and vitamins

Porphyrins are a group of chemical compounds with the backbone ring structure consisting of four linked pyrrole units. Metal complexes of porphyrins, as well as those of corrinoids with the one-carbon shorter ring structure, play important biological roles. They include iron-containing heme, magnesium-containing chlorophyll, nickel-containing coenzyme F430 and cobalt-containing cobamide (such as vitamin B12 coenzyme) as shown in this map.

Cobalamin biosynthesis, cobyrinate a,c-diamide => cobalamin (module M00122, complete in this genome)
1. Cob(II)yrinate a,c diamide => Adenosyl cobyrinate a,c diamide. 2 ATP + 2 Cob(II)yrinate a,c diamide + [Reduced NADPH---hemoprotein reductase] <=> 2 Triphosphate + 2 Adenosyl cobyrinate a,c diamide + [Oxidized NADPH---hemoprotein reductase] (R12184, EC 2.5.1.17). Catalysed by cob(I)alamin adenosyltransferase: A7U43_10725; cob(I)alamin adenosyltransferase: A7U43_19420.
2. Adenosyl cobyrinate a,c diamide => Adenosyl cobyrinate hexaamide. Adenosyl cobyrinate a,c diamide + 4 L-Glutamine + 4 ATP + 4 H2O <=> Adenosyl cobyrinate hexaamide + 4 L-Glutamate + 4 Orthophosphate + 4 ADP (R05225, EC 6.3.5.10). Catalysed by adenosylcobyric acid synthase: A7U43_19550.
3. Adenosyl cobyrinate hexaamide => Adenosyl cobinamide. ATP + Adenosyl cobyrinate hexaamide + (R)-1-Aminopropan-2-ol <=> ADP + Orthophosphate + Adenosyl cobinamide (R07302, EC 6.3.1.10). Catalysed by adenosylcobinamide-phosphate synthase: A7U43_13315.
4. Adenosyl cobinamide => Adenosyl cobinamide phosphate. Adenosyl cobinamide + ATP <=> Adenosyl cobinamide phosphate + ADP (R05221, EC 2.7.1.156). Catalysed by adenosylcobinamide kinase / adenosylcobinamide-phosphate guanylyltransferase: A7U43_13550. Alternatively: Adenosyl cobinamide + GTP <=> Adenosyl cobinamide phosphate + GDP (R06558, EC 2.7.1.156). Catalysed by adenosylcobinamide kinase / adenosylcobinamide-phosphate guanylyltransferase: A7U43_13550.
  Alternative to steps 3-4: Adenosyl cobyrinate hexaamide => Adenosyl cobinamide phosphate. Adenosyl cobyrinate hexaamide + D-1-Aminopropan-2-ol O-phosphate + ATP <=> Adenosyl cobinamide phosphate + ADP + Orthophosphate (R06529, EC 6.3.1.10). Catalysed by adenosylcobinamide-phosphate synthase: A7U43_13315.
5. Adenosyl cobinamide phosphate => Adenosine-GDP-cobinamide. Adenosyl cobinamide phosphate + GTP <=> Adenosine-GDP-cobinamide + Diphosphate (R05222, EC 2.7.7.62). Catalysed by adenosylcobinamide kinase / adenosylcobinamide-phosphate guanylyltransferase: A7U43_13550.
6. New starting compound: Dimethylbenzimidazole => N1-(5-Phospho-alpha-D-ribosyl)-5,6-dimethylbenzimidazole. Nicotinate D-ribonucleotide + Dimethylbenzimidazole <=> Nicotinate + N1-(5-Phospho-alpha-D-ribosyl)-5,6-dimethylbenzimidazole + H+ (R04148, EC 2.4.2.21). Catalysed by nicotinate-nucleotide--dimethylbenzimidazole phosphoribosyltransferase: A7U43_13545.
7. N1-(5-Phospho-alpha-D-ribosyl)-5,6-dimethylbenzimidazole => alpha-Ribazole. N1-(5-Phospho-alpha-D-ribosyl)-5,6-dimethylbenzimidazole + H2O <=> alpha-Ribazole + Orthophosphate (R04594, EC 3.1.3.73). Catalysed by ribonuclease H / adenosylcobalamin/alpha-ribazole phosphatase: A7U43_13350.
8. Adenosine-GDP-cobinamide + alpha-Ribazole => Cobamide coenzyme. Cobamide coenzyme + GMP <=> Adenosine-GDP-cobinamide + alpha-Ribazole (R05223, EC 2.7.8.26). Catalysed by adenosylcobinamide-GDP ribazoletransferase: A7U43_13540.

Heme biosynthesis, bacteria, glutamyl-tRNA => coproporphyrin III => heme (module M00926, complete in this genome)
1. L-Glutamyl-tRNA(Glu) => (S)-4-Amino-5-oxopentanoate. L-Glutamyl-tRNA(Glu) + NADPH + H+ <=> (S)-4-Amino-5-oxopentanoate + tRNA(Glu) + NADP+ (R04109, EC 1.2.1.70). Catalysed by glutamyl-tRNA reductase: A7U43_26405.
2. (S)-4-Amino-5-oxopentanoate => 5-Aminolevulinate. 5-Aminolevulinate <=> (S)-4-Amino-5-oxopentanoate (R02272, EC 5.4.3.8). Catalysed by glutamate-1-semialdehyde 2,1-aminomutase: A7U43_26340.
3. 5-Aminolevulinate => Porphobilinogen. 2 5-Aminolevulinate <=> Porphobilinogen + 2 H2O (R00036, EC 4.2.1.24). Catalysed by porphobilinogen synthase: A7U43_26390.
4. Porphobilinogen => Hydroxymethylbilane. 4 Porphobilinogen + H2O <=> Hydroxymethylbilane + 4 Ammonia (R00084, EC 2.5.1.61). Catalysed by hydroxymethylbilane synthase: A7U43_26400.
5. Hydroxymethylbilane => Uroporphyrinogen III. Hydroxymethylbilane <=> Uroporphyrinogen III + H2O (R03165, EC 4.2.1.75). Catalysed by uroporphyrinogen-III synthase: A7U43_00895; uroporphyrinogen III methyltransferase / synthase: A7U43_26395.
6. Uroporphyrinogen III => Coproporphyrinogen III. Uroporphyrinogen III <=> Coproporphyrinogen III + 4 CO2 (R03197, EC 4.1.1.37). Catalysed by uroporphyrinogen decarboxylase: A7U43_18520.
7. Coproporphyrinogen III => Coproporphyrin III. Coproporphyrinogen III + 3 Oxygen <=> Coproporphyrin III + 3 Hydrogen peroxide (R04178, EC 1.3.3.15). Catalysed by protoporphyrinogen/coproporphyrinogen III oxidase: A7U43_18515.
8. Coproporphyrin III => Fe-coproporphyrin III. Fe-coproporphyrin III + 2 H+ <=> Coproporphyrin III + Fe2+ (R11329, EC 4.99.1.9). Catalysed by protoporphyrin/coproporphyrin ferrochelatase: A7U43_17320.
9. Fe-coproporphyrin III => Heme. Fe-coproporphyrin III + 2 Hydrogen peroxide <=> Heme + 2 CO2 + 4 H2O (R11522, EC 1.3.98.5). Catalysed by hydrogen peroxide-dependent heme synthase: A7U43_18510.

Siroheme biosynthesis, glutamyl-tRNA => siroheme (module M00846, complete in this genome)
1. L-Glutamyl-tRNA(Glu) => (S)-4-Amino-5-oxopentanoate. Reaction R04109 (A7U43_26405), as in step 1 of module M00926.
2. (S)-4-Amino-5-oxopentanoate => 5-Aminolevulinate. Reaction R02272 (A7U43_26340), as in step 2 of module M00926.
3. 5-Aminolevulinate => Porphobilinogen. Reaction R00036 (A7U43_26390), as in step 3 of module M00926.
4. Porphobilinogen => Hydroxymethylbilane. Reaction R00084 (A7U43_26400), as in step 4 of module M00926.
5. Hydroxymethylbilane => Uroporphyrinogen III. Reaction R03165 (A7U43_00895, A7U43_26395), as in step 5 of module M00926.
6. Uroporphyrinogen III => Precorrin 2. 2 S-Adenosyl-L-methionine + Uroporphyrinogen III <=> 2 S-Adenosyl-L-homocysteine + Precorrin 2 (R03194, EC 2.1.1.107). Catalysed by uroporphyrin-III C-methyltransferase / precorrin-2 dehydrogenase / sirohydrochlorin ferrochelatase: A7U43_19410, A7U43_24715; uroporphyrinogen III methyltransferase / synthase: A7U43_26395.
7. Precorrin 2 => Sirohydrochlorin. Precorrin 2 + NAD+ <=> Sirohydrochlorin + NADH + H+ (R03947, EC 1.3.1.76). Catalysed by uroporphyrin-III C-methyltransferase / precorrin-2 dehydrogenase / sirohydrochlorin ferrochelatase: A7U43_19410, A7U43_24715.
8. Sirohydrochlorin => Siroheme. Siroheme + 2 H+ <=> Fe2+ + Sirohydrochlorin (R02864, EC 4.99.1.4). Catalysed by uroporphyrin-III C-methyltransferase / precorrin-2 dehydrogenase / sirohydrochlorin ferrochelatase: A7U43_19410, A7U43_24715.

Cobalamin biosynthesis, aerobic, uroporphyrinogen III => precorrin 2 => cobyrinate a,c-diamide (module M00925, partly present)
1. Uroporphyrinogen III => Precorrin 2. Reaction R03194 (A7U43_19410, A7U43_24715, A7U43_26395), as in step 6 of module M00846.
2. Precorrin 2 => Precorrin 3A. S-Adenosyl-L-methionine + Precorrin 2 <=> S-Adenosyl-L-homocysteine + Precorrin 3A + H+ (R03948, EC 2.1.1.130). Catalysed by precorrin-2 C20-methyltransferase / precorrin-3B C17-methyltransferase: A7U43_16580.
3. Precorrin 3A => Precorrin 3B. Precorrin 3A + Oxygen + NADH + H+ <=> Precorrin 3B + NAD+ + H2O (R05217, EC 1.14.13.83). Catalysed by precorrin-3B synthase: A7U43_16570.
4. Precorrin 3B => Precorrin 4. S-Adenosyl-L-methionine + Precorrin 3B <=> S-Adenosyl-L-homocysteine + Precorrin 4 (R05180, EC 2.1.1.131). Catalysed by precorrin-2 C20-methyltransferase / precorrin-3B C17-methyltransferase: A7U43_16580.
5. Precorrin 4 => Precorrin 5. S-Adenosyl-L-methionine + Precorrin 4 <=> S-Adenosyl-L-homocysteine + Precorrin 5 (R05181, EC 2.1.1.133). Catalysed by precorrin-4/cobalt-precorrin-4 C11-methyltransferase: A7U43_16600.
6. Precorrin 5 => Precorrin 6X. Precorrin 6X + Acetate + S-Adenosyl-L-homocysteine <=> Precorrin 5 + S-Adenosyl-L-methionine + H2O (R05219, EC 2.1.1.152). Catalysed by precorrin-6A synthase: A7U43_24515.
7. Precorrin 6X => Precorrin 6Y. Precorrin 6Y + NADP+ <=> Precorrin 6X + NADPH + H+ (R05150, EC 1.3.1.54). Catalysed by precorrin-6A/cobalt-precorrin-6A reductase: A7U43_16595.
8. Precorrin 6Y => Precorrin 8X. 2 S-Adenosyl-L-methionine + Precorrin 6Y <=> 2 S-Adenosyl-L-homocysteine + Precorrin 8X + CO2 (R05149, EC 2.1.1.132). Catalysed by precorrin-6B C5,15-methyltransferase / cobalt-precorrin-6B C5,C15-methyltransferase: A7U43_16605.
9. Precorrin 8X <=> Hydrogenobyrinate (R05177, EC 5.4.99.61). Catalysed by precorrin-8X/cobalt-precorrin-8 methylmutase: A7U43_16575.
10. Hydrogenobyrinate => Hydrogenobyrinate a,c diamide. Hydrogenobyrinate + 2 L-Glutamine + 2 ATP + 2 H2O <=> Hydrogenobyrinate a,c diamide + 2 Orthophosphate + 2 L-Glutamate + 2 ADP (R05224, EC 6.3.5.9). Catalysed by cobyrinic acid a,c-diamide synthase: A7U43_19415.
11. Hydrogenobyrinate a,c diamide => Cob(II)yrinate a,c diamide. Hydrogenobyrinate a,c diamide + Cobalt ion + ATP + H2O <=> Cob(II)yrinate a,c diamide + Orthophosphate + ADP + H+ (R05227, EC 6.6.1.2). Catalysed by cobaltochelatase CobN: A7U43_16555.

Heme biosynthesis, plants and bacteria, glutamate => heme (module M00121, partly present)
1. L-Glutamate => L-Glutamyl-tRNA(Glu). tRNA(Glu) + L-Glutamate + ATP <=> L-Glutamyl-tRNA(Glu) + Diphosphate + AMP (R05578, EC 6.1.1.17). Catalysed by glutamyl-tRNA synthetase: A7U43_05170, A7U43_20390.
2. L-Glutamyl-tRNA(Glu) => (S)-4-Amino-5-oxopentanoate. Reaction R04109 (A7U43_26405), as in step 1 of module M00926.
3. (S)-4-Amino-5-oxopentanoate => 5-Aminolevulinate. Reaction R02272 (A7U43_26340), as in step 2 of module M00926.
4. 5-Aminolevulinate => Porphobilinogen. Reaction R00036 (A7U43_26390), as in step 3 of module M00926.
5. Porphobilinogen => Hydroxymethylbilane. Reaction R00084 (A7U43_26400), as in step 4 of module M00926.
6. Hydroxymethylbilane => Uroporphyrinogen III. Reaction R03165 (A7U43_00895, A7U43_26395), as in step 5 of module M00926.
7. Uroporphyrinogen III => Coproporphyrinogen III. Reaction R03197 (A7U43_18520), as in step 6 of module M00926.
8. Coproporphyrinogen III => Protoporphyrinogen IX. Reaction R03220 or R06895. No gene is listed for this step.
9. Protoporphyrinogen IX => Protoporphyrin. Protoporphyrinogen IX + 3 Oxygen <=> Protoporphyrin + 3 Hydrogen peroxide (R03222, EC 1.3.3.4). Catalysed by protoporphyrinogen/coproporphyrinogen III oxidase: A7U43_18515.
10. Protoporphyrin => Heme. Protoporphyrin + Fe2+ <=> Heme + 2 H+ (R00310, EC 4.98.1.1). Catalysed by protoporphyrin/coproporphyrin ferrochelatase: A7U43_17320.

Further reactions
  Cobalt-sirohydrochlorin => Cobalt-factor III. Cobalt-sirohydrochlorin + S-Adenosyl-L-methionine <=> Cobalt-factor III + S-Adenosyl-L-homocysteine (R05808, EC 2.1.1.151). Catalysed by precorrin-2 C20-methyltransferase / precorrin-3B C17-methyltransferase: A7U43_16580.
  Cobalt-precorrin 4 => Cobalt-precorrin 5A. Cobalt-precorrin 4 + S-Adenosyl-L-methionine <=> Cobalt-precorrin 5A + S-Adenosyl-L-homocysteine (R05810, EC 2.1.1.271). Catalysed by precorrin-4/cobalt-precorrin-4 C11-methyltransferase: A7U43_16600.
  Cobalt-precorrin 6 => Cobalt-dihydro-precorrin 6. Cobalt-precorrin 6 + NADH + H+ <=> Cobalt-dihydro-precorrin 6 + NAD+ (R05812, EC 1.3.1.106). Catalysed by precorrin-6A/cobalt-precorrin-6A reductase: A7U43_16595.
  Cobalt-dihydro-precorrin 6 => Cobalt-precorrin 7. Cobalt-dihydro-precorrin 6 + S-Adenosyl-L-methionine <=> Cobalt-precorrin 7 + S-Adenosyl-L-homocysteine + CO2 (R07774, EC 2.1.1.196). Catalysed by precorrin-6B C5,15-methyltransferase / cobalt-precorrin-6B C5,C15-methyltransferase: A7U43_16605.
  Cobalt-precorrin 7 => Cobalt-precorrin 8. Cobalt-precorrin 7 + S-Adenosyl-L-methionine <=> Cobalt-precorrin 8 + S-Adenosyl-L-homocysteine (R07775, EC 2.1.1.289). Catalysed by precorrin-6B C5,15-methyltransferase / cobalt-precorrin-6B C5,C15-methyltransferase: A7U43_16605.
  Cobalt-precorrin 8 <=> Cobyrinate (R05814, EC 5.4.99.60). Catalysed by precorrin-8X/cobalt-precorrin-8 methylmutase: A7U43_16575.
  Cobyrinate => Cob(II)yrinate a,c diamide. Cobyrinate + 2 L-Glutamine + 2 ATP + 2 H2O <=> Cob(II)yrinate a,c diamide + 2 L-Glutamate + 2 ADP + 2 Orthophosphate (R05815, EC 6.3.5.11). Catalysed by cobyrinic acid a,c-diamide synthase: A7U43_19415.
  Cob(I)yrinate a,c diamide => Adenosyl cobyrinate a,c diamide. Cob(I)yrinate a,c diamide + ATP <=> Adenosyl cobyrinate a,c diamide + Triphosphate (R05220, EC 2.5.1.17). Catalysed by cob(I)alamin adenosyltransferase: A7U43_10725; cob(I)alamin adenosyltransferase: A7U43_19420.
  Uroporphyrinogen I => Coproporphyrinogen I. Uroporphyrinogen I <=> Coproporphyrinogen I + 4 CO2 (R04972, EC 4.1.1.37). Catalysed by uroporphyrinogen decarboxylase: A7U43_18520.
  Protoporphyrin => Magnesium protoporphyrin. ATP + Protoporphyrin + Magnesium cation + H2O <=> ADP + Orthophosphate + Magnesium protoporphyrin + 2 H+ (R03877, EC 6.6.1.1). Catalysed by magnesium chelatase subunit D: A7U43_19425; magnesium chelatase subunit I: A7U43_24390.
  Fe2+ => Fe3+. Oxygen + 4 Fe2+ + 4 H+ <=> 4 Fe3+ + 2 H2O (R00078, EC 1.16.3.1). Catalysed by bacterioferritin: A7U43_15430; bacterioferritin B: A7U43_04655; multicopper oxidase: A7U43_05000.
  Biliverdin => Bilirubin. Bilirubin + Oxidised coenzyme F420-(gamma-Glu)n <=> Biliverdin + Reduced coenzyme F420-(gamma-Glu)n (R12481, EC 1.3.98.-). Catalysed by F420H(2)-dependent biliverdin reductase: A7U43_16615.
  Heme => Heme O. Heme + H2O + trans,trans-Farnesyl diphosphate <=> Heme O + Diphosphate (R07411, EC 2.5.1.141). Catalysed by heme o synthase: A7U43_17530.
  Heme O => Heme A. Heme O + H2O + 2 Acceptor <=> Heme A + 2 Reduced acceptor (R07412, EC 1.17.99.9). Catalysed by heme a synthase: A7U43_17460.
  Heme => Biliverdin-IX-delta + Fe2+. Heme + 3 Reduced acceptor + 3 Oxygen <=> Biliverdin-IX-delta + CO + Fe2+ + 3 Acceptor + 3 H2O (R11816, EC 1.14.99.58). Catalysed by heme oxygenase (biliverdin-IX-beta and delta-forming): A7U43_04395.
  Heme => Biliverdin-IX-beta + Fe2+. Heme + 3 Reduced acceptor + 3 Oxygen <=> Biliverdin-IX-beta + CO + Fe2+ + 3 Acceptor + 3 H2O (R11817, EC 1.14.99.58). Catalysed by heme oxygenase (biliverdin-IX-beta and delta-forming): A7U43_04395.
  Cob(I)alamin => Cobamide coenzyme. ATP + Cob(I)alamin <=> Triphosphate + Cobamide coenzyme (R01492, EC 2.5.1.17). Catalysed by cob(I)alamin adenosyltransferase: A7U43_10725; cob(I)alamin adenosyltransferase: A7U43_19420.
  Cobinamide => Adenosyl cobinamide. ATP + Cobinamide <=> Triphosphate + Adenosyl cobinamide (R07268, EC 2.5.1.17). Catalysed by cob(I)alamin adenosyltransferase: A7U43_10725; cob(I)alamin adenosyltransferase: A7U43_19420.

Compounds on the reference map, across all species
L-Glutamate; Heme; Glycine; L-Threonine; Cobamide coenzyme; 5-Aminolevulinate; Bilirubin; Biliverdin; Cytochrome c; Cob(II)alamin; Siroheme; Cob(I)alamin; Porphobilinogen; Aquacob(III)alamin; Hydroxymethylbilane; Uroporphyrinogen III; Protoporphyrinogen IX; Hemoglobin; Chlorophyllide; Protoporphyrin; Precorrin 2; Uroporphyrin III; 4,5-Dioxopentanoate; Cyanocobalamin; Protochlorophyllide; L-Glutamyl-tRNA(Glu); Transferrin[Fe(II)]2; Dimethylbenzimidazole; Transferrin[Fe(III)]2; (R)-1-Aminopropan-2-ol; Coproporphyrinogen III; Aminoimidazole ribotide; Magnesium protoporphyrin; (S)-4-Amino-5-oxopentanoate; D-1-Aminopropan-2-ol O-phosphate; Magnesium protoporphyrin monomethyl ester; N1-(5-Phospho-alpha-D-ribosyl)-5,6-dimethylbenzimidazole; Chlorophyll a; Chlorophyll b; Uroporphyrinogen I; Uroporphyrin I; Coproporphyrinogen I; Coproporphyrin I; Coproporphyrin III; Precorrin 3A; Cobyrinate; Cobinamide; alpha-Ribazole; Coenzyme F430; Sirohydrochlorin; Apoferritin; Apotransferrin; Oxyhemoglobin; Myoglobin; Cytochrome a; Catalase; Peroxidase; (3Z)-Phycocyanobilin; Bilirubin beta-diglucuronide; L-Urobilinogen; I-Urobilinogen; D-Urobilinogen; L-Urobilin; Urobilin; D-Urobilin; Pheophytin a; Bacteriopheophytin; (3Z)-Phycoerythrobilin; (3Z)-Phytochromobilin; Precorrin 6Y; Precorrin 6X; Hydrogenobyrinate; Precorrin 3B; Precorrin 4; Precorrin 8X; Precorrin 5; Hydrogenobyrinate a,c diamide; Cob(II)yrinate a,c diamide; Cob(I)yrinate a,c diamide; Adenosyl cobyrinate a,c diamide; Adenosyl cobyrinate hexaamide; Adenosyl cobinamide; Adenosyl cobinamide phosphate; Adenosine-GDP-cobinamide; Bacteriochlorophyll a; Bacteriochlorophyll b; Cobalt-sirohydrochlorin; Cobalt-precorrin 4; Cobalt-precorrin 6; Cobalt-dihydro-precorrin 6; Cobalt-precorrin 8; 15,16-Dihydrobiliverdin; 13(1)-Hydroxy-magnesium-protoporphyrin IX 13-monomethyl ester; 13(1)-Oxo-magnesium-protoporphyrin IX 13-monomethyl ester; Divinylprotochlorophyllide; Divinyl chlorophyllide a; Divinylchlorophyll a; Zn-Bacteriochlorophyll a; L-Threonine O-3-phosphate; Fe2+; Fe3+; Heme A; Heme O; Cobalt-precorrin 5A; Cobalt-precorrin 5B; Cobalt-precorrin 7; 7(1)-Hydroxychlorophyllide a; Chlorophyllide b; Cobalt-factor III; Pheophorbide a; Red chlorophyll catabolite; Pyropheophorbide a; Primary fluorescent chlorophyll catabolite; 7(1)-Hydroxychlorophyll a; 3-Vinylbacteriochlorophyllide a; 3-Hydroxyethylbacteriochlorophyllide a; 3-Hydroxyethylchlorophyllide a; Bacteriochlorophyllide a; Bacteriochlorophyllide b; 8-Ethyl-12-methyl-3-vinylbacteriochlorophyllide d; Bacteriochlorophyllide d; Bacteriochlorophyllide c; Bacteriochlorophyll d; Bacteriochlorophyll c; Ferritin; 5-Oxo-delta-bilirubin; Geranylgeranyl bacteriochlorophyllide a; Fe-coproporphyrin III; 8,12-Diethyl-3-vinylbacteriochlorophyllide d; 12-Ethyl-8-propyl-3-vinylbacteriochlorophyllide d; 12-Ethyl-8-isobutyl-3-vinylbacteriochlorophyllide d; 8-Ethyl-12-methylbacteriochlorophyllide d; 8,12-Diethylbacteriochlorophyllide d; 12-Ethyl-8-propylbacteriochlorophyllide d; 12-Ethyl-8-isobutylbacteriochlorophyllide d; Geranylgeranyl bacteriochlorophyllide b; Nickel-sirohydrochlorin; Nickel-sirohydrochlorin a,c-diamide; 15,17(3)-Seco-F430-17(3)-acid; Bacteriochlorophyllide e; Biliverdin-IX-delta; Biliverdin-IX-beta; 5-Hydroxybenzimidazole; 12,18-Didecarboxysiroheme; Dihydro-heme d1; Heme d1; 5-Methoxybenzimidazole; 5-Methoxy-6-methylbenzimidazole

Modules complete in this genome
  Cobalamin biosynthesis, cobyrinate a,c-diamide => cobalamin (M00122)
  Siroheme biosynthesis, glutamyl-tRNA => siroheme (M00846)
  Heme biosynthesis, bacteria, glutamyl-tRNA => coproporphyrin III => heme (M00926)

Related pathways
  Purine metabolism; Alanine, aspartate and glutamate metabolism; Glycine, serine and threonine metabolism; Riboflavin metabolism
